Glycine and Serine Metabolism in Arthrobacter nitrophenolicus SJCon
Subsystem of EMBL GEMs Arthrobacter nitrophenolicus SJCon, a genome-scale metabolic model of Arthrobacter nitrophenolicus SJCon. It holds 8 reactions and 11 genes.
The model file names no subsystems; reactions are grouped by the subsystem or pathway that their identifiers have in BiGG, VMH, KEGG or MetaCyc, so a group may be only a fragment of its pathway.

1. Glycerate kinase (GLYCK2), EC 2.7.1.31
   ATP + (R)-Glycerate → D-Glycerate 2-phosphate + ADP + H+  (cytosol)
   Genes: WP_009358444.1

2. Phosphoglycerate dehydrogenase (PGCD), EC 1.1.1.95
   3-Phospho-D-glycerate + NAD+ → 3-Phosphohydroxypyruvate + H+ + NADH  (cytosol)
   Genes: WP_009356540.1 or WP_009358477.1 or WP_009359275.1

3. Phosphoserine transaminase (PSERT), EC 2.6.1.52
   3-Phosphohydroxypyruvate + L-Glutamate → 2-Oxoglutarate + O-Phospho-L-serine  (cytosol)
   Genes: WP_009358153.1

4. Phosphoserine phosphatase (L-serine) (PSP_L), EC 3.1.3.3
   H2O + O-Phospho-L-serine → Phosphate + L-Serine  (cytosol)
   Genes: WP_009356680.1

5. Glycine hydroxymethyltransferase, reversible (GHMT2r), EC 2.1.2.1
   L-Serine + 5,6,7,8-Tetrahydrofolate ⇌ Glycine + H2O + 5,10-Methylenetetrahydrofolate  (cytosol)
   Genes: WP_009358015.1 or WP_009359670.1

6. Glycine C-acetyltransferase (GLYAT), EC 2.3.1.37
   Acetyl-CoA + Glycine ⇌ L-2-Amino-3-oxobutanoate + CoA  (cytosol)
   Genes: WP_009359553.1

7. L-serine deaminase (SERD_L), EC 4.3.1.19
   L-Serine → Ammonium + Pyruvate  (cytosol)
   Genes: WP_009357354.1

8. L-threonine dehydrogenase (THRD), EC 1.1.1.103
   NAD+ + L-Threonine → L-2-Amino-3-oxobutanoate + H+ + NADH  (cytosol)
   Genes: WP_009358755.1